Pathway: Pyrimidine metabolism - 'Nostoc azollae' 0708
KEGG pathway naz00240
Organism: 'Nostoc azollae' 0708 (Prokaryotes > Bacteria > Cyanobacteriota > Trichormus)
The steps and any description are KEGG's general ones. This genome's genes are matched to them by orthology.
Only part of this genome's gene assignments is listed here.
Class: Metabolism > Nucleotide metabolism

Pyrimidine ribonucleotide biosynthesis, UMP => UDP/UTP,CDP/CTP (module M00052, complete in this genome)
1) UMP <=> UDP. ATP + UMP <=> ADP + UDP (R00158, EC 2.7.4.22). Catalysed by uridylate kinase: Aazo_0066.
2) UDP <=> UTP. ATP + UDP <=> ADP + UTP (R00156, EC 2.7.4.6). Catalysed by nucleoside-diphosphate kinase: Aazo_1845.
3) UTP => CTP. ATP + UTP + Ammonia <=> ADP + Orthophosphate + CTP (R00571, EC 6.3.4.2). Catalysed by CTP synthase: Aazo_4054. Alternatively: ATP + UTP + L-Glutamine + H2O <=> ADP + Orthophosphate + CTP + L-Glutamate (R00573, EC 6.3.4.2). Catalysed by CTP synthase: Aazo_4054.
4) CTP <=> CDP. ATP + CDP <=> ADP + CTP (R00570, EC 2.7.4.6). Catalysed by nucleoside-diphosphate kinase: Aazo_1845.

De novo pyrimidine biosynthesis, glutamine (+ PRPP) => UMP (module M00051, partly present)
1) L-Glutamine => Carbamoyl phosphate. 2 ATP + L-Glutamine + HCO3- + H2O <=> 2 ADP + Orthophosphate + L-Glutamate + Carbamoyl phosphate (R00575, EC 6.3.5.5). Catalysed by carbamoyl-phosphate synthase large subunit: Aazo_0571; carbamoyl-phosphate synthase small subunit: Aazo_2282.
2) Carbamoyl phosphate => N-Carbamoyl-L-aspartate. Carbamoyl phosphate + L-Aspartate <=> Orthophosphate + N-Carbamoyl-L-aspartate (R01397, EC 2.1.3.2). Catalysed by aspartate carbamoyltransferase catalytic subunit: Aazo_1472.
3) N-Carbamoyl-L-aspartate <=> (S)-Dihydroorotate. Reaction R01993.
4) (S)-Dihydroorotate <=> Orotate. (S)-Dihydroorotate + Quinone <=> Orotate + Hydroquinone (R01868, EC 1.3.5.2). Catalysed by dihydroorotate dehydrogenase: Aazo_2353.
5) Orotate + 5-Phospho-alpha-D-ribose 1-diphosphate <=> Orotidine 5'-phosphate. Orotidine 5'-phosphate + Diphosphate <=> Orotate + 5-Phospho-alpha-D-ribose 1-diphosphate (R01870, EC 2.4.2.10). Catalysed by orotate phosphoribosyltransferase: Aazo_1651.
6) Orotidine 5'-phosphate => UMP. Orotidine 5'-phosphate <=> UMP + CO2 (R00965, EC 4.1.1.23). Catalysed by orotidine-5'-phosphate decarboxylase: Aazo_2068.

Pyrimidine deoxyribonucleotide biosynthesis, UDP => dTTP (module M00938, partly present)
1) UDP => dUDP. Reaction R02018.
2) dUDP <=> dUTP. ATP + dUDP <=> ADP + dUTP (R02331, EC 2.7.4.6). Catalysed by nucleoside-diphosphate kinase: Aazo_1845.
3) dUTP => dUMP. Reaction R02100.
4) dUMP => dTMP. dUMP + 5,10-Methylenetetrahydrofolate <=> Dihydrofolate + dTMP (R02101, EC 2.1.1.45). Catalysed by thymidylate synthase: Aazo_5011.
5) dTMP => dTDP. ATP + dTMP <=> ADP + dTDP (R02094, EC 2.7.4.9). Catalysed by dTMP kinase: Aazo_3024.
6) dTDP <=> dTTP. ATP + dTDP <=> ADP + dTTP (R02093, EC 2.7.4.6). Catalysed by nucleoside-diphosphate kinase: Aazo_1845.

Further reactions
- 3-Oxopropanoate => 3-Hydroxypropanoate. 3-Hydroxypropanoate + NADP+ <=> 3-Oxopropanoate + NADPH + H+ (R09289, EC 1.1.1.-). Catalysed by 3-hydroxy acid dehydrogenase / malonic semialdehyde reductase: Aazo_3599.
- Uracil => UMP. UMP + Diphosphate <=> Uracil + 5-Phospho-alpha-D-ribose 1-diphosphate (R00966, EC 2.4.2.9). Catalysed by uracil phosphoribosyltransferase: Aazo_0992; pyrimidine operon attenuation protein / uracil phosphoribosyltransferase: Aazo_2177.
- UMP => Uridine. UMP + H2O <=> Uridine + Orthophosphate (R00963, EC 3.1.3.5). Catalysed by 5'/3'-nucleotidase: Aazo_3256.
- dUMP => dUDP. ATP + dUMP <=> ADP + dUDP (R02098, EC 2.7.4.9). Catalysed by dTMP kinase: Aazo_3024.
- dUMP => Deoxyuridine. dUMP + H2O <=> Deoxyuridine + Orthophosphate (R02102, EC 3.1.3.5). Catalysed by 5'/3'-nucleotidase: Aazo_3256.
- dTMP => Thymidine. dTMP + H2O <=> Thymidine + Orthophosphate (R01569, EC 3.1.3.5). Catalysed by 5'/3'-nucleotidase: Aazo_3256.
- dTTP => dTMP. dTTP + H2O <=> dTMP + Diphosphate (R11323, EC 3.6.1.-). Catalysed by nucleoside triphosphate pyrophosphatase: Aazo_0095.
- UTP => UMP. UTP + H2O <=> UMP + Diphosphate (R00662, EC 3.6.1.-). Catalysed by nucleoside triphosphate pyrophosphatase: Aazo_0095.
- UTP => dUTP. dUTP + Thioredoxin disulfide + H2O <=> UTP + Thioredoxin (R02023, EC 1.17.4.2). Catalysed by ribonucleotide reductase, class II: Aazo_1083.
- CTP => CMP. CTP + H2O <=> CMP + Diphosphate (R00515, EC 3.6.1.-). Catalysed by nucleoside triphosphate pyrophosphatase: Aazo_0095.
- Cytosine => Uracil. Cytosine + H2O <=> Uracil + Ammonia (R00974, EC 3.5.4.1). Catalysed by cytosine/creatinine deaminase: Aazo_1414.
- CMP => Cytidine. CMP + H2O <=> Cytidine + Orthophosphate (R00511, EC 3.1.3.5). Catalysed by 5'/3'-nucleotidase: Aazo_3256.
- CMP <=> CDP. ATP + CMP <=> ADP + CDP (R00512, EC 2.7.4.25). Catalysed by pantoate ligase / CMP/dCMP kinase: Aazo_4282.
- dCDP <=> dCTP. ATP + dCDP <=> ADP + dCTP (R02326, EC 2.7.4.6). Catalysed by nucleoside-diphosphate kinase: Aazo_1845.
- dCMP => dUMP. dCMP + H2O <=> dUMP + Ammonia (R01663, EC 3.5.4.12). Catalysed by dCMP deaminase: Aazo_5014.
- dCMP => Deoxycytidine. dCMP + H2O <=> Deoxycytidine + Orthophosphate (R01664, EC 3.1.3.5). Catalysed by 5'/3'-nucleotidase: Aazo_3256.
- dCMP <=> dCDP. ATP + dCMP <=> ADP + dCDP (R01665, EC 2.7.4.25). Catalysed by pantoate ligase / CMP/dCMP kinase: Aazo_4282.
- 2'-Deoxy-5-hydroxymethylcytidine-5'-diphosphate => 2'-Deoxy-5-hydroxymethylcytidine-5'-triphosphate. 2'-Deoxy-5-hydroxymethylcytidine-5'-diphosphate + ATP <=> 2'-Deoxy-5-hydroxymethylcytidine-5'-triphosphate + ADP (R00139, EC 2.7.4.6). Catalysed by nucleoside-diphosphate kinase: Aazo_1845.
- CTP => dCTP. dCTP + Thioredoxin disulfide + H2O <=> CTP + Thioredoxin (R02022, EC 1.17.4.2). Catalysed by ribonucleotide reductase, class II: Aazo_1083.
- 5-Methylcytosine => Thymine. 5-Methylcytosine + H2O <=> Thymine + Ammonia (R01411, EC 3.5.4.1). Catalysed by cytosine/creatinine deaminase: Aazo_1414.
- 3'-UMP => Uridine. 3'-UMP + H2O <=> Uridine + Orthophosphate (R01877, EC 3.1.3.6). Catalysed by 5'/3'-nucleotidase: Aazo_3256.
- 3'-CMP => Cytidine. 3'-CMP + H2O <=> Cytidine + Orthophosphate (R02370, EC 3.1.3.6). Catalysed by 5'/3'-nucleotidase: Aazo_3256.

Modules complete in this genome
- Pyrimidine ribonucleotide biosynthesis, UMP => UDP/UTP,CDP/CTP (M00052)
